Protein biosynthesis > cytosolic ribosome > large subunit (LSU) > LSU proteome component > RPL22 component
Ostreococcus lucimarinus, MapMan bin assignment (Mercator4 X4, Ensembl Plants 39)

Identifier: 17.1.1.1.22
Parent bin: Protein biosynthesis > cytosolic ribosome > large subunit (LSU) > LSU proteome component

Genes assigned to this bin (1):
- RPL22 (Ribosomal protein L22, component of cytosolic 80S ribosome and 60S large subunit)
